Purine nucleotide biosynthesis in Vibrio ezurae NBRC 102218

Class: Purine metabolism. Proteins placed by automatic annotation (unreviewed entries).

Other members. Genes: purR (VEZ01S_08_00340, U3CLC8)
